Organism: Allostreptomyces psammosilenae. Proteins placed by automatic annotation (unreviewed entries).

Other members. Genes: lspA (FHU37_004054, A0A853A903)

Pathway: lipoprotein biosynthesis (signal peptide cleavage) (protein modification) in Allostreptomyces psammosilenae.
